A KEGG organism pathway
Organism: Bradysia coprophila (Eukaryotes > Animals > Insects > Diptera)
Genes are placed on KEGG's reference pathway by orthology. The organism may not use every step.

## Reaction sequence 1
1) Uracil <=> 5,6-Dihydrouracil. 5,6-Dihydrouracil + NADP+ <=> Uracil + NADPH + H+ (R00978, EC 1.3.1.2). Catalysed by dihydropyrimidine dehydrogenase (NADP+): su(r) (119067419).
2) 5,6-Dihydrouracil <=> 3-Ureidopropionate. 5,6-Dihydrouracil + H2O <=> 3-Ureidopropionate (R02269, EC 3.5.2.2). Catalysed by dihydropyrimidinase: CRMP (119078132).
3) 3-Ureidopropionate => beta-Alanine. 3-Ureidopropionate + H2O <=> beta-Alanine + CO2 + Ammonia (R00905, EC 3.5.1.6). Catalysed by beta-ureidopropionase: 119077641, 119081452, 119085123.
4) New starting compound: Thymine <=> (R)-5,6-Dihydrothymine. (R)-5,6-Dihydrothymine + NADP+ <=> Thymine + NADPH + H+ (R01415, EC 1.3.1.2). Catalysed by dihydropyrimidine dehydrogenase (NADP+): su(r).
5) (R)-5,6-Dihydrothymine <=> (R)-3-Ureidoisobutyrate. (R)-5,6-Dihydrothymine + H2O <=> (R)-3-Ureidoisobutyrate (R03055, EC 3.5.2.2). Catalysed by dihydropyrimidinase: CRMP.
6) (R)-3-Ureidoisobutyrate => (R)-3-Amino-2-methylpropanoate. (R)-3-Ureidoisobutyrate + H2O <=> (R)-3-Amino-2-methylpropanoate + CO2 + Ammonia (R04666, EC 3.5.1.6). Catalysed by beta-ureidopropionase: 119077641, 119081452, 119085123.

## Reaction sequence 2
1) UDP => dUDP. dUDP + Thioredoxin disulfide + H2O <=> Thioredoxin + UDP (R02018, EC 1.17.4.1). Catalysed by ribonucleoside-diphosphate reductase subunit M1: 119078699, RnrL (119078700); ribonucleoside-diphosphate reductase subunit M2: RnrS (119081867).
2) dUDP <=> dUTP. ATP + dUDP <=> ADP + dUTP (R02331, EC 2.7.4.6). Catalysed by nucleoside-diphosphate kinase: nmdyn-D6 (119066934), 119073401, awd (119079439), nmdyn-D7 (119081448), 119085850.
3) dUTP => dUMP. dUTP + H2O <=> dUMP + Diphosphate (R02100, EC 3.6.1.23). Catalysed by dUTP diphosphatase: dUTPase (119072614).
4) dUMP => dTMP. dUMP + 5,10-Methylenetetrahydrofolate <=> Dihydrofolate + dTMP (R02101, EC 2.1.1.45). Catalysed by thymidylate synthase: Ts (119081352).
5) dTMP => dTDP. ATP + dTMP <=> ADP + dTDP (R02094, EC 2.7.4.9). Catalysed by dTMP kinase: 119083799.
6) dTDP <=> dTTP. ATP + dTDP <=> ADP + dTTP (R02093, EC 2.7.4.6). Catalysed by nucleoside-diphosphate kinase: nmdyn-D6, 119073401, awd, nmdyn-D7, 119085850.

## Reaction sequence 3
1) UMP <=> UDP. ATP + UMP <=> ADP + UDP (R00158, EC 2.7.4.14). Catalysed by UMP-CMP kinase: Cmpk (119067051); UMP-CMP kinase 2, mitochondrial: 119066115.
2) UDP <=> UTP. ATP + UDP <=> ADP + UTP (R00156, EC 2.7.4.6). Catalysed by nucleoside-diphosphate kinase: nmdyn-D6, 119073401, awd, nmdyn-D7, 119085850.
3) UTP => CTP. ATP + UTP + Ammonia <=> ADP + Orthophosphate + CTP (R00571, EC 6.3.4.2). Catalysed by CTP synthase: 119072700, 119072701, 119085442. Alternatively: ATP + UTP + L-Glutamine + H2O <=> ADP + Orthophosphate + CTP + L-Glutamate (R00573, EC 6.3.4.2). Catalysed by CTP synthase: 119072700, 119072701, 119085442.
4) CTP <=> CDP. ATP + CDP <=> ADP + CTP (R00570, EC 2.7.4.6). Catalysed by nucleoside-diphosphate kinase: nmdyn-D6, 119073401, awd, nmdyn-D7, 119085850.

## Reaction sequence 4
1) ADP => dADP. dADP + Thioredoxin disulfide + H2O <=> Thioredoxin + ADP (R02017, EC 1.17.4.1). Catalysed by ribonucleoside-diphosphate reductase subunit M1: 119078699, RnrL; ribonucleoside-diphosphate reductase subunit M2: RnrS.
2) dADP => dATP. ATP + dADP <=> ADP + dATP (R01137, EC 2.7.4.6). Catalysed by nucleoside-diphosphate kinase: nmdyn-D6, 119073401, awd, nmdyn-D7, 119085850.
3) New starting compound: GDP => dGDP. dGDP + Thioredoxin disulfide + H2O <=> GDP + Thioredoxin (R02019, EC 1.17.4.1). Catalysed by ribonucleoside-diphosphate reductase subunit M1: 119078699, RnrL; ribonucleoside-diphosphate reductase subunit M2: RnrS.
4) dGDP => dGTP. ATP + dGDP <=> ADP + dGTP (R01857, EC 2.7.4.6). Catalysed by nucleoside-diphosphate kinase: nmdyn-D6, 119073401, awd, nmdyn-D7, 119085850.
5) New starting compound: CDP => dCDP. dCDP + Thioredoxin disulfide + H2O <=> Thioredoxin + CDP (R02024, EC 1.17.4.1). Catalysed by ribonucleoside-diphosphate reductase subunit M1: 119078699, RnrL; ribonucleoside-diphosphate reductase subunit M2: RnrS.
6) dCDP <=> dCTP. ATP + dCDP <=> ADP + dCTP (R02326, EC 2.7.4.6). Catalysed by nucleoside-diphosphate kinase: nmdyn-D6, 119073401, awd, nmdyn-D7, 119085850.
7) New starting compound: UDP => dUDP. Reaction R02018 (119078699, RnrL, RnrS), as in step 1 of reaction sequence 2.
8) dUDP <=> dUTP. Reaction R02331 (nmdyn-D6, 119073401, awd, nmdyn-D7, 119085850), as in step 2 of reaction sequence 2.

## Reaction sequence 5
1) L-Glutamine => Carbamoyl phosphate. 2 ATP + L-Glutamine + HCO3- + H2O <=> 2 ADP + Orthophosphate + L-Glutamate + Carbamoyl phosphate (R00575, EC 6.3.5.5). Catalysed by carbamoyl-phosphate synthase / aspartate carbamoyltransferase / dihydroorotase: r (119067212).
2) Carbamoyl phosphate => N-Carbamoyl-L-aspartate. Carbamoyl phosphate + L-Aspartate <=> Orthophosphate + N-Carbamoyl-L-aspartate (R01397, EC 2.1.3.2). Catalysed by carbamoyl-phosphate synthase / aspartate carbamoyltransferase / dihydroorotase: r.
3) N-Carbamoyl-L-aspartate <=> (S)-Dihydroorotate. (S)-Dihydroorotate + H2O <=> N-Carbamoyl-L-aspartate (R01993, EC 3.5.2.3). Catalysed by carbamoyl-phosphate synthase / aspartate carbamoyltransferase / dihydroorotase: r.
4) (S)-Dihydroorotate <=> Orotate. (S)-Dihydroorotate + Quinone <=> Orotate + Hydroquinone (R01868, EC 1.3.5.2). Catalysed by dihydroorotate dehydrogenase: Dhod (119076751).
5) Orotate + 5-Phospho-alpha-D-ribose 1-diphosphate <=> Orotidine 5'-phosphate. Orotidine 5'-phosphate + Diphosphate <=> Orotate + 5-Phospho-alpha-D-ribose 1-diphosphate (R01870, EC 2.4.2.10). Catalysed by uridine monophosphate synthetase: r-l (119074614).
6) Orotidine 5'-phosphate => UMP. Orotidine 5'-phosphate <=> UMP + CO2 (R00965, EC 4.1.1.23). Catalysed by uridine monophosphate synthetase: r-l.

## Further reactions
* UMP => Uridine. UMP + H2O <=> Uridine + Orthophosphate (R00963, EC 3.1.3.5). Catalysed by 5'-nucleotidase: Nt5b (119067295), 119073067, 119075655, 119082254; 5'-nucleotidase: 119071700.
* Uridine => UMP. ATP + Uridine <=> ADP + UMP (R00964, EC 2.7.1.48). Catalysed by uridine kinase: l(2)k01209 (119072421), Uck (119073520).
* Uracil <=> Pseudouridine 5'-phosphate. Uracil + D-Ribose 5-phosphate <=> Pseudouridine 5'-phosphate + H2O (R01055, EC 4.2.1.70). Catalysed by pseudouridylate synthase / pseudouridine kinase: 119076463.
* Uridine => UMP. UTP + Uridine <=> UDP + UMP (R00967). Catalysed by uridine kinase: l(2)k01209, Uck.
* Uridine => UMP. GTP + Uridine <=> GDP + UMP (R00968, EC 2.7.1.48). Catalysed by uridine kinase: l(2)k01209, Uck.
* Uridine => UMP. ITP + Uridine <=> IDP + UMP (R00970). Catalysed by uridine kinase: l(2)k01209, Uck.
* Uridine <=> Uracil. Uridine + Orthophosphate <=> Uracil + alpha-D-Ribose 1-phosphate (R01876, EC 2.4.2.3). Catalysed by uridine phosphorylase: 119069132.
* Uridine => UMP. dGTP + Uridine <=> dGDP + UMP (R01880). Catalysed by uridine kinase: l(2)k01209, Uck.
* Uridine => UMP. dTTP + Uridine <=> dTDP + UMP (R02097). Catalysed by uridine kinase: l(2)k01209, Uck.
* Uridine => UMP. dCTP + Uridine <=> dCDP + UMP (R02327). Catalysed by uridine kinase: l(2)k01209, Uck.
* Uridine => UMP. dUTP + Uridine <=> dUDP + UMP (R02332). Catalysed by uridine kinase: l(2)k01209, Uck.
* UDP => UMP. UDP + H2O <=> UMP + Orthophosphate (R00155, EC 3.6.1.6). Catalysed by ectonucleoside triphosphate diphosphohydrolase 5/6: NTPase (119066308); soluble calcium-activated nucleotidase 1: 119076687.
* dUMP => dUDP. ATP + dUMP <=> ADP + dUDP (R02098, EC 2.7.4.9). Catalysed by dTMP kinase: 119083799.
* dUMP => Deoxyuridine. dUMP + H2O <=> Deoxyuridine + Orthophosphate (R02102, EC 3.1.3.5, 3.1.3.89). Catalysed by 5'-nucleotidase: Nt5b, 119073067, 119075655, 119082254; 5'-deoxynucleotidase: 119070848; 5'-nucleotidase: 119071700.
* Deoxyuridine => dUMP. ATP + Deoxyuridine <=> ADP + dUMP (R02099, EC 2.7.1.145). Catalysed by deoxynucleoside kinase: 119069920, 119070619, 119075577, 119079253, dnk (119085227).
* Deoxyuridine <=> Uracil. Deoxyuridine + Orthophosphate <=> Uracil + 2-Deoxy-D-ribose 1-phosphate (R02484, EC 2.4.2.3). Catalysed by uridine phosphorylase: 119069132.
* dTMP => Thymidine. dTMP + H2O <=> Thymidine + Orthophosphate (R01569, EC 3.1.3.5, 3.1.3.89). Catalysed by 5'-nucleotidase: Nt5b, 119073067, 119075655, 119082254; 5'-deoxynucleotidase: 119070848; 5'-nucleotidase: 119071700.
* Thymidine => dTMP. ATP + Thymidine <=> ADP + dTMP (R01567, EC 2.7.1.145). Catalysed by deoxynucleoside kinase: 119069920, 119070619, 119075577, 119079253, dnk.
* Cytosine => Uracil. Cytosine + H2O <=> Uracil + Ammonia (R00974, EC 3.5.4.1). Catalysed by cytosine/creatinine deaminase: 119073660.
* Cytidine => CMP. ATP + Cytidine <=> ADP + CMP (R00513, EC 2.7.1.48). Catalysed by uridine kinase: l(2)k01209, Uck.
* CMP => Cytidine. CMP + H2O <=> Cytidine + Orthophosphate (R00511, EC 3.1.3.5, 3.1.3.91). Catalysed by 5'-nucleotidase: Nt5b, 119073067, 119075655, 119082254; 5'-nucleotidase: 119071700; 7-methylguanosine nucleotidase: cN-IIIB (119079101).
* Cytidine => CMP. UTP + Cytidine <=> UDP + CMP (R00516). Catalysed by uridine kinase: l(2)k01209, Uck.
* CMP <=> CDP. ATP + CMP <=> ADP + CDP (R00512, EC 2.7.4.14). Catalysed by UMP-CMP kinase: Cmpk; UMP-CMP kinase 2, mitochondrial: 119066115.
* dCMP => Deoxycytidine. dCMP + H2O <=> Deoxycytidine + Orthophosphate (R01664, EC 3.1.3.5, 3.1.3.89). Catalysed by 5'-nucleotidase: Nt5b, 119073067, 119075655, 119082254; 5'-deoxynucleotidase: 119070848; 5'-nucleotidase: 119071700.
* Deoxycytidine => dCMP. ATP + Deoxycytidine <=> ADP + dCMP (R01666, EC 2.7.1.145). Catalysed by deoxynucleoside kinase: 119069920, 119070619, 119075577, 119079253, dnk.
* dCMP <=> dCDP. ATP + dCMP <=> ADP + dCDP (R01665, EC 2.7.4.14). Catalysed by UMP-CMP kinase: Cmpk; UMP-CMP kinase 2, mitochondrial: 119066115.
* 2'-Deoxy-5-hydroxymethylcytidine-5'-diphosphate => 2'-Deoxy-5-hydroxymethylcytidine-5'-triphosphate. 2'-Deoxy-5-hydroxymethylcytidine-5'-diphosphate + ATP <=> 2'-Deoxy-5-hydroxymethylcytidine-5'-triphosphate + ADP (R00139, EC 2.7.4.6). Catalysed by nucleoside-diphosphate kinase: nmdyn-D6, 119073401, awd, nmdyn-D7, 119085850.
* Deoxycytidine => Deoxyuridine. Deoxycytidine + H2O <=> Deoxyuridine + Ammonia (R02485, EC 3.5.4.5). Catalysed by cytidine deaminase: 119070944, 119070945.
* Cytidine => CMP. GTP + Cytidine <=> GDP + CMP (R00517, EC 2.7.1.48). Catalysed by uridine kinase: l(2)k01209, Uck.
* Cytidine => CMP. dATP + Cytidine <=> dADP + CMP (R01548). Catalysed by uridine kinase: l(2)k01209, Uck.
* Cytidine => Uridine. Cytidine + H2O <=> Uridine + Ammonia (R01878, EC 3.5.4.5). Catalysed by cytidine deaminase: 119070944, 119070945.
* Cytidine => CMP. dGTP + Cytidine <=> dGDP + CMP (R02091). Catalysed by uridine kinase: l(2)k01209, Uck.
* Cytidine => CMP. dCTP + Cytidine <=> dCDP + CMP (R02371). Catalysed by uridine kinase: l(2)k01209, Uck.
* Cytidine => CMP. dUTP + Cytidine <=> dUDP + CMP (R02372). Catalysed by uridine kinase: l(2)k01209, Uck.
* P1,P4-Bis(5'-uridyl) tetraphosphate => UTP. P1,P4-Bis(5'-uridyl) tetraphosphate + H2O <=> UTP + UMP (R00969, EC 3.6.1.17). Catalysed by bis(5'-nucleosidyl)-tetraphosphatase: Datp (119070885).
* 5-Methylcytosine => Thymine. 5-Methylcytosine + H2O <=> Thymine + Ammonia (R01411, EC 3.5.4.1). Catalysed by cytosine/creatinine deaminase: 119073660.
* Pseudouridine => Pseudouridine 5'-phosphate. ATP + Pseudouridine <=> ADP + Pseudouridine 5'-phosphate (R03315, EC 2.7.1.83). Catalysed by pseudouridylate synthase / pseudouridine kinase: 119076463.

The pathway described above: Pyrimidine metabolism - Bradysia coprophila
KEGG pathway bcoo00240
Class: Metabolism > Nucleotide metabolism

## Modules complete in this genome
* Pyrimidine degradation, uracil => beta-alanine, thymine => 3-aminoisobutanoate (M00046)
* Pyrimidine ribonucleotide biosynthesis, UMP => UDP/UTP,CDP/CTP (M00052)
* Deoxyribonucleotide biosynthesis, ADP/GDP/CDP/UDP => dATP/dGTP/dCTP/dUTP (M00053)
* Pyrimidine deoxyribonucleotide biosynthesis, UDP => dTTP (M00938)
